AGORA2 Pseudomonas putida NB2011: NAD metabolism
Organism: Pseudomonas putida NB2011
16 reactions and 16 genes.
Reactions are grouped by the subsystem they have in other AGORA2 strains.

reaction | equation | compartment | EC | gene rule | PMID
ASPO1: L-aspartate oxidase | L-aspartate + Water + O2 => Hydrogen peroxide + Ammonium + Oxaloacetate | cytoplasm | 1.4.3.16 | L321_RS24125 | -
ASPO5: L-aspartate oxidase | L-aspartate + Fumarate => proton + Iminoaspartate + Succinate | cytoplasm | 1.4.3.16 | - | -
QULNS: quinolinate synthase | Dihydroxyacetone phosphate + Iminoaspartate => 2 Water + hydrogenphosphate + quinolinate(2-) | cytoplasm | 4.1.99.- | 1330531.3.1506.peg | -
NNDPR: Nicotinate-Nucleotide Diphosphorylase (Carboxylating) | 2 proton + 5-Phospho-alpha-D-ribose 1-diphosphate + quinolinate(2-) => Carbon dioxide + Nicotinate D-ribonucleotide + Diphosphate | cytoplasm | 2.4.2.19 | 1330531.3.3011.peg | -
NNATr: Nicotinate-Nucleotide Adenylyltransferase | ATP + proton + Nicotinate D-ribonucleotide => Deamino-NAD+ + Diphosphate | cytoplasm | 2.7.7.1, 2.7.7.18 | 1330531.3.2530_4.peg | -
NADS1: NAD synthase (nh3) | ATP + Deamino-NAD+ + Ammonium => AMP + proton + Nicotinamide adenine dinucleotide + Diphosphate | cytoplasm | 6.3.1.5, 6.3.5.1 | 1330531.3.4367.peg | -
NNDMBRT: Nicotinate-nucleotide dimethylbenzimidazole phosphoribosyltransferase | 5,6-Dimethylbenzimidazole + Nicotinate D-ribonucleotide => N1-(5-Phospho-alpha-D-ribosyl)-5,6-dimethylbenzimidazole + proton + Nicotinate | cytoplasm | 2.4.2.21 | L321_RS02860 | -
NAPRT: NAPRTase | proton + Nicotinate + 5-Phospho-alpha-D-ribose 1-diphosphate => Nicotinate D-ribonucleotide + Diphosphate | cytoplasm | 2.4.2.11 | L321_RS21975 | -
NT5C: Nicotinate D-Ribonucleotide Phosphohydrolase | Water + Nicotinate D-ribonucleotide => Nicotinate D-ribonucleoside + hydrogenphosphate | cytoplasm | 3.1.3.-, 3.1.3.5 | L321_RS00550 | -
NP1_r: nucleotide phosphatase | proton + Nicotinate + alpha-D-Ribose 1-phosphate <=> Nicotinate D-ribonucleoside + hydrogenphosphate | cytoplasm | 2.4.2.1 | L321_RS07395 | -
ASPO6: L-aspartate oxidase | L-aspartate + O2 => Hydrogen peroxide + proton + Iminoaspartate | cytoplasm | 1.4.3.16 | 1330531.3.4809.peg | -
NADK: NAD Kinase | ATP + Nicotinamide adenine dinucleotide => ADP + proton + Nicotinamide adenine dinucleotide phosphate | cytoplasm | 2.7.1.23 | L321_RS10225 | -
NADK2: NAD kinase (dTTP) | dTTP + Nicotinamide adenine dinucleotide => dTDP + proton + Nicotinamide adenine dinucleotide phosphate | cytoplasm | 2.7.1.23 | L321_RS10225 | -
NMNPH: NMN phosphatase | ADP + proton + NMN => ATP + N-Ribosylnicotinamide | cytoplasm | 3.1.3.2 | L321_RS08155 | -
PNP: Purine-Nucleoside Phosphorylase | hydrogenphosphate + N-Ribosylnicotinamide <=> proton + Nicotinamide + alpha-D-Ribose 1-phosphate | cytoplasm | 2.4.2.-, 2.4.2.1 | L321_RS07395 | -
THD1: NAD(P) transhydrogenase (B-specific) | Nicotinamide adenine dinucleotide + Nicotinamide adenine dinucleotide phosphate - reduced <=> Nicotinamide adenine dinucleotide - reduced + Nicotinamide adenine dinucleotide phosphate | cytoplasm | 1.6.1.1 | L321_RS19005 or L321_RS16710 or L321_RS16715 or L321_RS16720 | -